HS-GAG degradation

Organism: Gallus gallus
Source: Reactome R-GGA-2024096; GO: heparan sulfate proteoglycan catabolic process (GO:0030200)

Inferred computationally, by protein orthology, from the curated human pathway; names of forms and residue numbers follow that pathway's proteins.

PMID: 15647514

Part of: Heparan sulfate/heparin (HS-GAG) metabolism

Steps, following the curated links (steps without a link are placed after those that make their inputs):

1. proHPSE binds SDC1
Inputs: HS(6)-SDC1 [plasma membrane] + HPSE [extracellular region]
Outputs: proHPSE:SDC1 [plasma membrane]
Where:
  HS(6)-SDC1: with O-xylosyl-L-serine
  proHPSE:SDC1 = complex of HS(6)-SDC1, HPSE
PMID: 20576607, 24788042
Follows, from another pathway: Some HSPGs are secreted to the plasma membrane (in HS-GAG biosynthesis)
Next: step 2

2. proHPSE:SDC1 is delivered to lysosomes
Inputs: proHPSE:SDC1 [plasma membrane]
Outputs: proHPSE:SDC1 [lysosomal lumen]
PMID: 24788042
Next: step 3

3. proHPSE dissociates from HS(6)-SDC1
Inputs: proHPSE:SDC1
Outputs: HPSE + HS(6)-SDC1
Compartment: lysosomal lumen
PMID: 24788042
Next: step 4, step 7

4. CTSL1 cleaves proHPSE
Inputs: HPSE
Outputs: HPSE dimer
Compartment: lysosomal lumen
Enzyme or catalyst: CTSV (CTSL)(114-288), cysteine-type endopeptidase activity (EC 3.4.22.-)
Where:
  HPSE dimer = complex of HPSE(158-543), HPSE(36-109)
PMID: 18450756
Next: step 7

5. Heparanase 2 (HPSE2) binds heparan sulfate proteoglycans
Inputs: HS/HPIN-PGs + HPSE2(1-592)
Outputs: HPSE2:HS/HPIN-PGs
Compartment: plasma membrane
Enzyme or catalyst: HPSE2(1-592), protein sequestering activity
Where:
  HS/HPIN-PGs = any of HS(6)-GPC1, HS(6)-GPC3, HS(6)-GPC4, HS(6)-GPC5, HS(6)-GPC6, HS(6)-SDC1, HS(6)-SDC2, HS(6)-SDC3, HS(6)-SDC4
  HS(6)-GPC1: with O-xylosyl-L-serine
  HS(6)-GPC3: with O-xylosyl-L-serine
  HS(6)-GPC4: with O-xylosyl-L-serine
  HS(6)-GPC5: with O-xylosyl-L-serine
  HS(6)-GPC6: with O-xylosyl-L-serine
  HS(6)-SDC2: with O-xylosyl-L-serine
  HS(6)-SDC3: with O-xylosyl-L-serine
  HS(6)-SDC4: with O-xylosyl-L-serine
  HPSE2:HS/HPIN-PGs = complex of HS/HPIN-PGs, HPSE2(1-592)
PMID: 20560210, 20560209, 20576607, 11027606
Follows, from another pathway: Some HSPGs are secreted to the plasma membrane (in HS-GAG biosynthesis)

6. HS-GAGs translocate to the lysosome for degradation
Inputs: HS/HPIN-PGs [plasma membrane]
Outputs: HS/HPIN-PGs [lysosomal lumen]
Inhibitors (-): HPSE2:HS/HPIN-PGs [plasma membrane]
PMID: 15647514, 20576607
Follows, from another pathway: Some HSPGs are secreted to the plasma membrane (in HS-GAG biosynthesis)
Next: step 7

7. Heparanase (HPSE) cleaves heparan sulfate from its proteoglycan (lysosome)
Inputs: H2O [lysosomal lumen] + HS/HPIN-PGs [lysosomal lumen]
Outputs: GlcA-Gal-Gal-Xyl-HS proteins [Golgi lumen] + Heparan sulfate chain(1) [lysosomal lumen]
Enzyme or catalyst: HPSE dimer [lysosomal lumen], heparanase activity (EC 3.2.1.166)
Where:
  GlcA-Gal-Gal-Xyl-HS proteins = any of GlcA-Gal-Gal-Xyl-GPC1, GlcA-Gal-Gal-Xyl-GPC3, GlcA-Gal-Gal-Xyl-GPC4, GlcA-Gal-Gal-Xyl-GPC5, GlcA-Gal-Gal-Xyl-GPC6, GlcA-Gal-Gal-Xyl-SDC1, GlcA-Gal-Gal-Xyl-SDC2, GlcA-Gal-Gal-Xyl-SDC3, GlcA-Gal-Gal-Xyl-SDC4
  GlcA-Gal-Gal-Xyl-GPC1: with O-xylosyl-L-serine
  GlcA-Gal-Gal-Xyl-GPC3: with O-xylosyl-L-serine
  GlcA-Gal-Gal-Xyl-GPC4: with O-xylosyl-L-serine
  GlcA-Gal-Gal-Xyl-GPC5: with O-xylosyl-L-serine
  GlcA-Gal-Gal-Xyl-GPC6: with O-xylosyl-L-serine
  GlcA-Gal-Gal-Xyl-SDC1: with O-xylosyl-L-serine
  GlcA-Gal-Gal-Xyl-SDC2: with O-xylosyl-L-serine
  GlcA-Gal-Gal-Xyl-SDC3: with O-xylosyl-L-serine
  GlcA-Gal-Gal-Xyl-SDC4: with O-xylosyl-L-serine
  Heparan sulfate chain(1) = beta-D-IdoA-(1->4)-alpha-D-GlcNS6S-(1->4)-beta-D-IdoA2S-(1->4)-alpha-D-GlcNS3S-(1->4)-beta-D-GlcA-(1->3)-beta-D-Gal-(1->3)-beta-D-Gal-(1->4)-beta-D-Xyl(8-)
PMID: 10446189, 12441129, 12213822, 12927802
Next: step 8

8. IDUA cleaves iduronate from HS chain
Inputs: H2O + Heparan sulfate chain(1)
Outputs: Heparan sulfate chain(2) + L-Iduronic acid
Compartment: lysosomal lumen
Enzyme or catalyst: IDUA, L-iduronidase activity (EC 3.2.1.76)
Where:
  Heparan sulfate chain(2) = alpha-D-GlcNS6S-(1->4)-beta-D-IdoA2S-(1->4)-alpha-D-GlcNS3S-(1->4)-beta-D-GlcA-(1->3)-beta-D-Gal-(1->3)-beta-D-Gal-(1->4)-beta-D-Xyl-yl group
  L-Iduronic acid = aldehydo-L-iduronate
PMID: 1946389, 10466419
Next: step 9

9. SGSH hydrolyses Heparan sulfate chain(2)
Inputs: Heparan sulfate chain(2) + 2 H2O
Outputs: Heparan sulfate chain(3) + 2 SO4(2-)
Compartment: lysosomal lumen
Enzyme or catalyst: SGSH:Ca2+, N-sulfoglucosamine sulfohydrolase activity (EC 3.10.1.1)
Where:
  Heparan sulfate chain(3) = alpha-D-GlcN-(1->4)-beta-D-IdoA2S-(1->4)-alpha-D-GlcNS3S-(1->4)-beta-D-GlcA-(1->3)-beta-D-Gal-(1->3)-beta-D-Gal-(1->4)-beta-D-Xyl-yl group
  SO4(2-) = sulfate
  SGSH:Ca2+ = complex of Ca2+, SGSH
PMID: 9285796, 7493035
Next: step 10

10. HGSNAT oligomer acetylates Heparan sulfate chain(3)
Inputs: Ac-CoA [cytosol] + Heparan sulfate chain(3) [lysosomal lumen]
Outputs: Heparan sulfate chain(4) [lysosomal lumen] + CoA-SH [cytosol] + H+ [lysosomal lumen]
Enzyme or catalyst: HGSNAT oligomer [lysosomal membrane], heparan-alpha-glucosaminide N-acetyltransferase activity (EC 2.3.1.78)
Where:
  Ac-CoA = acetyl-CoA(4-)
  Heparan sulfate chain(4) = alpha-D-GlcNAc-(1->4)-beta-D-IdoA2S-(1->4)-alpha-D-GlcNS3S-(1->4)-beta-D-GlcA-(1->3)-beta-D-Gal-(1->3)-beta-D-Gal-(1->4)-beta-D-Xyl-yl group
  CoA-SH = coenzyme A(4-)
PMID: 16960811, 20650889, 17033958
Next: step 11

11. NAGLU hydrolyses Heparan sulfate chain(4)
Inputs: H2O + Heparan sulfate chain(4)
Outputs: IdoA2S-GlcNS3S- group + GlcNAc
Compartment: lysosomal lumen
Enzyme or catalyst: NAGLU(59-743), alpha-N-acetylglucosaminidase activity (EC 3.2.1.50)
Where:
  IdoA2S-GlcNS3S- group = beta-D-IdoA2S-(1->4)-alpha-D-GlcNS3S-(1->4)-beta-D-GlcA-(1->3)-beta-D-Gal-(1->3)-beta-D-Gal-(1->4)-beta-D-Xyl-yl group
  GlcNAc = aldehydo-N-acetyl-D-glucosamine
PMID: 8776591, 16151907
Next: step 12

12. IDS hydrolyses Heparan sulfate chain(5)
Inputs: IdoA2S-GlcNS3S- group + H2O
Outputs: IdoA-GlcNS3S- group + SO4(2-)
Compartment: lysosomal lumen
Enzyme or catalyst: IDS dimer, iduronate-2-sulfatase activity (EC 3.1.6.13)
Where:
  IdoA-GlcNS3S- group = beta-D-IdoA-(1->4)-alpha-D-GlcNS3S-(1->4)-beta-D-GlcA-(1->3)-beta-D-Gal-(1->3)-beta-D-Gal-(1->4)-beta-D-Xyl-yl group
  IDS dimer = complex of 2 Ca2+, IDS(456-550), IDS(34-455)
PMID: 2122463
Next: step 13

13. IDUA hydrolyses Heparan sulfate chain(6)
Inputs: H2O + IdoA-GlcNS3S- group
Outputs: GlcNS3S- group + L-Iduronic acid
Compartment: lysosomal lumen
Enzyme or catalyst: IDUA, L-iduronidase activity (EC 3.2.1.76)
Where:
  GlcNS3S- group = alpha-D-GlcNS3S-(1->4)-beta-D-GlcA-(1->3)-beta-D-Gal-(1->3)-beta-D-Gal-(1->4)-beta-D-Xyl-yl group
PMID: 1946389, 10466419
Next: step 14

14. SGSH hydrolyses Heparan sulfate chain(7)
Inputs: 2 H2O + GlcNS3S- group
Outputs: 2 SO4(2-) + GlcN- group
Compartment: lysosomal lumen
Enzyme or catalyst: SGSH:Ca2+, N-sulfoglucosamine sulfohydrolase activity (EC 3.10.1.1)
Where:
  GlcN- group = alpha-D-GlcN-(1->4)-beta-D-GlcA-(1->3)-beta-D-Gal-(1->3)-beta-D-Gal-(1->4)-beta-D-Xyl-yl group
PMID: 9285796, 7493035
Next: step 15

15. HGSNAT oligomer acetylates Heparan chain(1)
Inputs: Ac-CoA [cytosol] + GlcN- group [lysosomal lumen]
Outputs: GlcNAc- group [lysosomal lumen] + CoA-SH [cytosol] + H+ [lysosomal lumen]
Enzyme or catalyst: HGSNAT oligomer [lysosomal membrane], heparan-alpha-glucosaminide N-acetyltransferase activity (EC 2.3.1.78)
Where:
  GlcNAc- group = alpha-D-GlcNAc-(1->4)-beta-D-GlcA-(1->3)-beta-D-Gal-(1->3)-beta-D-Gal-(1->4)-beta-D-Xyl(1-)
PMID: 16960811, 20650889, 17033958
Next: step 16

16. NAGLU hydrolyses heparan chain(2)
Inputs: H2O + GlcNAc- group
Outputs: GlcNAc + -R
Compartment: lysosomal lumen
Enzyme or catalyst: NAGLU(59-743), alpha-N-acetylglucosaminidase activity (EC 3.2.1.50)
Where:
  -R = group
PMID: 8776591, 16151907
Leads on, in another pathway, to: GUSB tetramer hydrolyses CS/HS precursor (in CS/DS degradation)

Genes (16): CTSL, GPC1, GPC3, GPC4, GPC5, GPC6, HPSE, HPSE2, IDS, IDUA, NAGLU, SDC1, SDC2, SDC3, SDC4, SGSH